# Pentose phosphate pathway - Paraburkholderia atlantica CCGE1002
KEGG pathway bge00030
Organism: Paraburkholderia atlantica CCGE1002 (Prokaryotes > Bacteria > Betaproteobacteria > Paraburkholderia)
Genes are placed on KEGG's reference pathway by orthology. The organism may not use every step.
Class: Metabolism > Carbohydrate metabolism

Pentose phosphate pathway (Pentose phosphate cycle) (module M00004, complete in this genome)
1. beta-D-Glucose 6-phosphate => D-Glucono-1,5-lactone 6-phosphate. beta-D-Glucose 6-phosphate + NADP+ <=> D-Glucono-1,5-lactone 6-phosphate + NADPH + H+ (R02736, EC 1.1.1.363, 1.1.1.49). Catalysed by glucose-6-phosphate 1-dehydrogenase: BC1002_3729, BC1002_5019, BC1002_0742. Alternatively: beta-D-Glucose 6-phosphate + NAD+ <=> D-Glucono-1,5-lactone 6-phosphate + NADH + H+ (R10907, EC 1.1.1.363). Catalysed by glucose-6-phosphate 1-dehydrogenase: BC1002_3729, BC1002_5019, BC1002_0742.
2. D-Glucono-1,5-lactone 6-phosphate => 6-Phospho-D-gluconate. D-Glucono-1,5-lactone 6-phosphate + H2O <=> 6-Phospho-D-gluconate (R02035, EC 3.1.1.31). Catalysed by 6-phosphogluconolactonase: BC1002_0741; 6-phosphogluconolactonase: BC1002_0870.
3. 6-Phospho-D-gluconate => D-Ribulose 5-phosphate. 6-Phospho-D-gluconate + NADP+ <=> D-Ribulose 5-phosphate + CO2 + NADPH + H+ (R01528, EC 1.1.1.44). Catalysed by 6-phosphogluconate dehydrogenase: BC1002_3424, BC1002_3885. Alternatively: 6-Phospho-D-gluconate + NAD+ <=> D-Ribulose 5-phosphate + CO2 + NADH + H+ (R10221, EC 1.1.1.343). Catalysed by 6-phosphogluconate dehydrogenase: BC1002_3424, BC1002_3885.
4. D-Ribulose 5-phosphate <=> D-Xylulose 5-phosphate (R01529, EC 5.1.3.1). Catalysed by ribulose-phosphate 3-epimerase: BC1002_3214, BC1002_2752.
5. From the product of step 3: D-Ribulose 5-phosphate <=> D-Ribose 5-phosphate. D-Ribose 5-phosphate <=> D-Ribulose 5-phosphate (R01056, EC 5.3.1.6). Catalysed by ribose 5-phosphate isomerase A: BC1002_1288.
6. D-Ribose 5-phosphate + D-Xylulose 5-phosphate <=> Sedoheptulose 7-phosphate + D-Glyceraldehyde 3-phosphate. Sedoheptulose 7-phosphate + D-Glyceraldehyde 3-phosphate <=> D-Ribose 5-phosphate + D-Xylulose 5-phosphate (R01641, EC 2.2.1.1). Catalysed by transketolase: BC1002_3212, BC1002_3922, BC1002_2653, BC1002_6124, BC1002_6125.
7. Sedoheptulose 7-phosphate + D-Glyceraldehyde 3-phosphate <=> D-Erythrose 4-phosphate + D-Fructose 6-phosphate (R08575, EC 2.2.1.2). Catalysed by transaldolase: BC1002_0856.
8. D-Erythrose 4-phosphate + D-Xylulose 5-phosphate <=> D-Fructose 6-phosphate + D-Glyceraldehyde 3-phosphate. D-Fructose 6-phosphate + D-Glyceraldehyde 3-phosphate <=> D-Erythrose 4-phosphate + D-Xylulose 5-phosphate (R01067, EC 2.2.1.1). Catalysed by transketolase: BC1002_3212, BC1002_3922, BC1002_2653, BC1002_6124, BC1002_6125.
9. D-Fructose 6-phosphate <=> alpha-D-Glucose 6-phosphate. alpha-D-Glucose 6-phosphate <=> D-Fructose 6-phosphate (R13199, EC 5.3.1.9). Catalysed by glucose-6-phosphate isomerase: BC1002_1463.
10. alpha-D-Glucose 6-phosphate <=> beta-D-Glucose 6-phosphate (R02739, EC 5.3.1.9). Catalysed by glucose-6-phosphate isomerase: BC1002_1463.

Entner-Doudoroff pathway, glucose-6P => glyceraldehyde-3P + pyruvate (module M00008, complete in this genome)
1. beta-D-Glucose 6-phosphate => D-Glucono-1,5-lactone 6-phosphate. Reaction R02736 (BC1002_3729, BC1002_5019, BC1002_0742), as in step 1 of module M00004.
2. D-Glucono-1,5-lactone 6-phosphate => 6-Phospho-D-gluconate. Reaction R02035 (BC1002_0741, BC1002_0870), as in step 2 of module M00004.
3. 6-Phospho-D-gluconate => 2-Dehydro-3-deoxy-6-phospho-D-gluconate. 6-Phospho-D-gluconate <=> 2-Dehydro-3-deoxy-6-phospho-D-gluconate + H2O (R02036, EC 4.2.1.12). Catalysed by phosphogluconate dehydratase: BC1002_2636.
4. 2-Dehydro-3-deoxy-6-phospho-D-gluconate <=> D-Glyceraldehyde 3-phosphate + Pyruvate (R05605, EC 4.1.2.14). Catalysed by 2-dehydro-3-deoxyphosphogluconate aldolase / (4S)-4-hydroxy-2-oxoglutarate aldolase: BC1002_2635.

Further reactions
  D-Fructose 1,6-bisphosphate <=> D-Glyceraldehyde 3-phosphate. D-Fructose 1,6-bisphosphate <=> Glycerone phosphate + D-Glyceraldehyde 3-phosphate (R01068, EC 4.1.2.13). Catalysed by fructose-bisphosphate aldolase, class I: BC1002_3891; fructose-bisphosphate aldolase, class II: BC1002_3213, BC1002_2535.
  D-Ribose 5-phosphate <=> 5-Phospho-alpha-D-ribose 1-diphosphate. ATP + D-Ribose 5-phosphate <=> AMP + 5-Phospho-alpha-D-ribose 1-diphosphate (R01049, EC 2.7.6.1). Catalysed by ribose-phosphate pyrophosphokinase: BC1002_0310.
  2-Dehydro-3-deoxy-D-gluconate => 2-Dehydro-3-deoxy-6-phospho-D-gluconate. ATP + 2-Dehydro-3-deoxy-D-gluconate <=> ADP + 2-Dehydro-3-deoxy-6-phospho-D-gluconate (R01541, EC 2.7.1.45). Catalysed by 2-dehydro-3-deoxygluconokinase: BC1002_1418, BC1002_1693.
  D-Xylulose 5-phosphate => D-Glyceraldehyde 3-phosphate. D-Xylulose 5-phosphate + Orthophosphate <=> Acetyl phosphate + D-Glyceraldehyde 3-phosphate + H2O (R01621, EC 4.1.2.9). Catalysed by xylulose-5-phosphate/fructose-6-phosphate phosphoketolase: BC1002_3881.
  D-Glyceraldehyde 3-phosphate => 3-Phospho-D-glycerate. D-Glyceraldehyde 3-phosphate + NADP+ + H2O <=> 3-Phospho-D-glycerate + NADPH + H+ (R01058, EC 1.2.1.9). Catalysed by glyceraldehyde-3-phosphate dehydrogenase (NADP+): BC1002_6213.
  D-Fructose 1,6-bisphosphate => D-Fructose 6-phosphate. D-Fructose 1,6-bisphosphate + H2O <=> D-Fructose 6-phosphate + Orthophosphate (R00762, EC 3.1.3.11). Catalysed by fructose-1,6-bisphosphatase I / sedoheptulose-1,7-bisphosphatase: BC1002_3210; fructose-1,6-bisphosphatase I: BC1002_2284.
  alpha-D-Glucose 6-phosphate <=> beta-D-Fructose 6-phosphate (R02740, EC 5.3.1.9). Catalysed by glucose-6-phosphate isomerase: BC1002_1463.
  D-Gluconic acid => 6-Phospho-D-gluconate. ATP + D-Gluconic acid <=> ADP + 6-Phospho-D-gluconate (R01737, EC 2.7.1.12). Catalysed by gluconokinase: BC1002_2633.
  D-Gluconic acid <=> 2-Keto-D-gluconic acid. D-Gluconic acid + NADP+ <=> 2-Keto-D-gluconic acid + NADPH + H+ (R01739, EC 1.1.1.215). Catalysed by glyoxylate/hydroxypyruvate/2-ketogluconate reductase: BC1002_1691, BC1002_2160.
  D-Glucose => D-Glucono-1,5-lactone. D-Glucose + Quinone <=> D-Glucono-1,5-lactone + Hydroquinone (R00305, EC 1.1.5.9). Catalysed by glucose dehydrogenase: BC1002_5233.
  D-Glucono-1,5-lactone => D-Gluconic acid. D-Glucono-1,5-lactone + H2O <=> D-Gluconic acid (R01519, EC 3.1.1.17). Catalysed by gluconolactonase: BC1002_4601, BC1002_5581.
  D-Ribose <=> D-Ribose 5-phosphate. ATP + D-Ribose <=> ADP + D-Ribose 5-phosphate (R01051, EC 2.7.1.15). Catalysed by ribokinase: BC1002_6348, BC1002_1675.
  alpha-D-Ribose 1-phosphate <=> D-Ribose 5-phosphate (R01057, EC 5.4.2.2). Catalysed by phosphomannomutase / phosphoglucomutase: BC1002_0655.
  beta-D-Glucose <=> D-Glucono-1,5-lactone. beta-D-Glucose + NAD+ <=> D-Glucono-1,5-lactone + NADH + H+ (R01520, EC 1.1.1.47). Catalysed by glucose 1-dehydrogenase: BC1002_4763.
  beta-D-Glucose <=> D-Glucono-1,5-lactone. beta-D-Glucose + NADP+ <=> D-Glucono-1,5-lactone + NADPH + H+ (R01521, EC 1.1.1.47). Catalysed by glucose 1-dehydrogenase: BC1002_4763.
  Deoxyribose <=> 2-Deoxy-D-ribose 5-phosphate. 2-Deoxy-D-ribose 5-phosphate + ADP <=> Deoxyribose + ATP (R02750, EC 2.7.1.15). Catalysed by ribokinase: BC1002_6348, BC1002_1675.
  D-Glucose => D-Glucono-1,5-lactone. D-Glucose + Ubiquinone <=> D-Glucono-1,5-lactone + Ubiquinol (R06620, EC 1.1.5.2). Catalysed by quinoprotein glucose dehydrogenase: BC1002_5612, BC1002_6366.
  D-Ribose 1,5-bisphosphate => 5-Phospho-alpha-D-ribose 1-diphosphate. D-Ribose 1,5-bisphosphate + ATP <=> 5-Phospho-alpha-D-ribose 1-diphosphate + ADP (R06836, EC 2.7.4.23). Catalysed by ribose 1,5-bisphosphokinase: BC1002_3473.

Modules complete in this genome
  Pentose phosphate pathway (Pentose phosphate cycle) (M00004)
  PRPP biosynthesis, ribose-5P => PRPP (M00005)
  Pentose phosphate pathway, oxidative phase, glucose-6P => ribulose-5P (M00006)
  Pentose phosphate pathway, non-oxidative phase, fructose-6P => ribose-5P (M00007)
  Entner-Doudoroff pathway, glucose-6P => glyceraldehyde-3P + pyruvate (M00008)
